Hopanoid biosynthesis in Micromonospora violae

Class: Secondary metabolite biosynthesis. Proteins placed by automatic annotation (unreviewed entries).

Other members. Genes: EV382_3139 (A0A4Q7UHL7)
